A KEGG organism pathway
Organism: Callorhinchus milii (elephant shark) (Eukaryotes > Animals > other Vertebrates > Cartilaginous fishes)
Derived from the reference map by orthology, which does not show that the pathway is active here.

Reactions
* 2-Aminoethylphosphonate => CMP-2-aminoethylphosphonate. CTP + 2-Aminoethylphosphonate <=> Diphosphate + CMP-2-aminoethylphosphonate (R04247, EC 2.7.7.14). Catalysed by ethanolamine-phosphate cytidylyltransferase: 103175582.
* CMP-2-aminoethylphosphonate => Diacylglyceryl-2-aminoethylphosphonate. CMP-2-aminoethylphosphonate + 1,2-Diacyl-sn-glycerol <=> CMP + Diacylglyceryl-2-aminoethylphosphonate (R04920, EC 2.7.8.1). Catalysed by ethanolaminephosphotransferase: selenoi (103183135); choline/ethanolamine phosphotransferase: 103190121.
* N-Trimethyl-2-aminoethylphosphonate => CMP-N-trimethyl-2-aminoethylphosphonate. CTP + N-Trimethyl-2-aminoethylphosphonate <=> Diphosphate + CMP-N-trimethyl-2-aminoethylphosphonate (R02590, EC 2.7.7.15). Catalysed by choline-phosphate cytidylyltransferase: pcyt1ba (103184843), 103190455.
* CMP-N-trimethyl-2-aminoethylphosphonate => Diacylglyceryl-N-trimethyl-2-aminoethylphosphonate. CMP-N-trimethyl-2-aminoethylphosphonate + 1,2-Diacyl-sn-glycerol <=> CMP + Diacylglyceryl-N-trimethyl-2-aminoethylphosphonate (R04922, EC 2.7.8.2). Catalysed by diacylglycerol cholinephosphotransferase: chpt1 (103179874); choline/ethanolamine phosphotransferase: 103190121.

Compounds on the reference map, across all species
Pyruvate; Acetate; Glycine; Formate; Phosphoenolpyruvate; Acetaldehyde; D-Ribose 5-phosphate; D-Ribose 1,5-bisphosphate; Methane; 3-Phosphonopyruvate; Phosphonoacetaldehyde; 2-Aminoethylphosphonate; L-Phosphinothricin; 2-Amino-3-phosphonopropanoate; CMP-2-aminoethylphosphonate; CMP-N-trimethyl-2-aminoethylphosphonate; Diacylglyceryl-2-aminoethylphosphonate; Diacylglyceryl-N-trimethyl-2-aminoethylphosphonate; Lipophosphonoglycan; (2-Amino-1-hydroxyethyl)phosphonate; N-Monomethyl-2-aminoethylphosphonate; N-Dimethyl-2-aminoethylphosphonate; Ceramide 2-aminoethylphosphonate; Phosphonoacetate; Ciliatocholate; 1-Carboxyvinyl carboxyphosphonate; 3-(Hydrohydroxyphosphoryl)pyruvate; 2-Hydroxyethylphosphonate; Hydroxymethylphosphonate; Phosphonoformate; Bialaphos; N-Trimethyl-2-aminoethylphosphonate; Rhizocticin B; 2-Oxo-4-phosphonobutanoate; FR 900098; Formylphosphonate; Rhizocticin A; Phosphonoformyl-CMP; 2-Phosphinomethylmalate; Deamino-alpha-keto-demethylphosphinothricin; N-Acetyldemethylphosphinothricin; N-Acetyldemethylphosphinothricin tripeptide; N-Acetylbialaphos; N-Acetylphosphinothricin; Rhizocticin C; Rhizocticin D; Demethylphosphinothricin; Methylphosphonate; alpha-D-Ribose 1-methylphosphonate 5-triphosphate; alpha-D-Ribose 1-methylphosphonate 5-phosphate; alpha-D-Ribose 1,2-cyclic phosphate 5-phosphate; D-Ribose 2,5-bisphosphate; 3-Phosphinomethylmalate; 2-Acetamidoethylphosphonate; N-Ethylacetamide; (R)-2-(Phosphonomethyl)malate

Name of this pathway: Phosphonate and phosphinate metabolism - Callorhinchus milii (elephant shark)
KEGG pathway cmk00440
Class: Metabolism > Metabolism of other amino acids

Natural products containing carbon-phosphorous bonds, so-called C-P compounds, are derivatives of phosphonate and phosphinate with substitution of alkyl group for hydrogen of phosphorus-hydrogen bonds. C-P compounds have been found in many organisms, but only protists and bacteria, mostly Actinobacteria, have biosynthetic capacity. A common reaction in the biosynthetic pathway is C-P bond forming reaction from phosphoenolpyruvate (PEP) to phosphonopyruvate (PnPy) catalyzed by PEP phosphomutase. 2-Aminoethylphosphonate (AEP) is the most abundant C-P compound in the natural world. AEP derivatives include phosphonoprotein, phosphonoglycan, and phosphonolipid. Other known C-P compounds are bioactive substances used in medicine (antibiotics) and agriculture (herbicide) such as fosfomycin, FR-33289, rhizocticin, and bialaphos.

Related pathways
* Glycolysis / Gluconeogenesis; Pentose phosphate pathway; Glycine, serine and threonine metabolism
